Organism: Erysiphe neolycopersici. Proteins placed by automatic annotation (unreviewed entries).

Sub-pathway: FMN from riboflavin (ATP route)
Step 1 of 1: riboflavin kinase (EC 2.7.1.26). Genes: OnM2_027076 (A0A420I0K6)
  riboflavin + ATP = FMN + ADP + H(+) [RHEA:14357]

Pathway: FMN biosynthesis (cofactor biosynthesis) in Erysiphe neolycopersici.
